Pathway: Phenylalanine, tyrosine and tryptophan biosynthesis - Clostridium carboxidivorans
KEGG pathway cck00400
Organism: Clostridium carboxidivorans (Prokaryotes > Bacteria > Clostridia > Clostridium)
The steps and any description are KEGG's general ones. This genome's genes are matched to them by orthology.
Class: Metabolism > Amino acid metabolism

[Tryptophan biosynthesis, chorismate => tryptophan (module M00023, complete in this genome)]
1. Chorismate => Anthranilate. Chorismate + Ammonia <=> Anthranilate + Pyruvate + H2O (R00985, EC 4.1.3.27). Catalysed by anthranilate synthase component I: Ccar_08035; anthranilate synthase component II: Ccar_08030. Alternatively: Chorismate + L-Glutamine <=> Anthranilate + Pyruvate + L-Glutamate (R00986, EC 4.1.3.27). Catalysed by anthranilate synthase component I: Ccar_08035; anthranilate synthase component II: Ccar_08030.
2. Anthranilate <=> N-(5-Phospho-D-ribosyl)anthranilate. N-(5-Phospho-D-ribosyl)anthranilate + Diphosphate <=> Anthranilate + 5-Phospho-alpha-D-ribose 1-diphosphate (R01073, EC 2.4.2.18). Catalysed by anthranilate phosphoribosyltransferase: trpD (Ccar_08025).
3. N-(5-Phospho-D-ribosyl)anthranilate <=> 1-(2-Carboxyphenylamino)-1-deoxy-D-ribulose 5-phosphate (R03509, EC 5.3.1.24). Catalysed by phosphoribosylanthranilate isomerase: Ccar_08015.
4. 1-(2-Carboxyphenylamino)-1-deoxy-D-ribulose 5-phosphate <=> Indoleglycerol phosphate. 1-(2-Carboxyphenylamino)-1-deoxy-D-ribulose 5-phosphate <=> Indoleglycerol phosphate + CO2 + H2O (R03508, EC 4.1.1.48). Catalysed by indole-3-glycerol phosphate synthase: Ccar_08020.
5. Indoleglycerol phosphate <=> L-Tryptophan. L-Serine + Indoleglycerol phosphate <=> L-Tryptophan + D-Glyceraldehyde 3-phosphate + H2O (R02722, EC 4.2.1.20). Catalysed by tryptophan synthase alpha chain: Ccar_08005; tryptophan synthase beta chain: Ccar_08010.

[Shikimate pathway, phosphoenolpyruvate + erythrose-4P => chorismate (module M00022, partly present)]
1. Phosphoenolpyruvate + D-Erythrose 4-phosphate => 2-Dehydro-3-deoxy-D-arabino-heptonate 7-phosphate. Phosphoenolpyruvate + D-Erythrose 4-phosphate + H2O <=> 2-Dehydro-3-deoxy-D-arabino-heptonate 7-phosphate + Orthophosphate (R01826, EC 2.5.1.54). Catalysed by 3-deoxy-7-phosphoheptulonate synthase: Ccar_06420.
2. 2-Dehydro-3-deoxy-D-arabino-heptonate 7-phosphate => 3-Dehydroquinate. 2-Dehydro-3-deoxy-D-arabino-heptonate 7-phosphate <=> 3-Dehydroquinate + Orthophosphate (R03083, EC 4.2.3.4). Catalysed by 3-dehydroquinate synthase: Ccar_06430, Ccar_25440.
3. 3-Dehydroquinate <=> 3-Dehydroshikimate. 3-Dehydroquinate <=> 3-Dehydroshikimate + H2O (R03084, EC 4.2.1.10). Catalysed by 3-dehydroquinate dehydratase I: Ccar_06475.
4. 3-Dehydroshikimate <=> Shikimate. Reaction R02413. No gene is listed for this step.
5. Shikimate => Shikimate 3-phosphate. ATP + Shikimate <=> ADP + Shikimate 3-phosphate (R02412, EC 2.7.1.71). Catalysed by shikimate kinase: Ccar_06455.
6. Shikimate 3-phosphate <=> 5-O-(1-Carboxyvinyl)-3-phosphoshikimate. Phosphoenolpyruvate + Shikimate 3-phosphate <=> Orthophosphate + 5-O-(1-Carboxyvinyl)-3-phosphoshikimate (R03460, EC 2.5.1.19). Catalysed by 3-phosphoshikimate 1-carboxyvinyltransferase: Ccar_06435.
7. 5-O-(1-Carboxyvinyl)-3-phosphoshikimate => Chorismate. 5-O-(1-Carboxyvinyl)-3-phosphoshikimate <=> Chorismate + Orthophosphate (R01714, EC 4.2.3.5). Catalysed by chorismate synthase: Ccar_06440.

[Phenylalanine biosynthesis, chorismate => phenylpyruvate => phenylalanine (module M00024, partly present)]
1. Chorismate <=> Prephenate (R01715, EC 5.4.99.5). Catalysed by chorismate mutase: Ccar_16040; chorismate mutase / prephenate dehydratase: Ccar_06445.
2. Prephenate => Phenylpyruvate. Prephenate <=> Phenylpyruvate + H2O + CO2 (R01373, EC 4.2.1.51). Catalysed by chorismate mutase / prephenate dehydratase: Ccar_06445.
3. Phenylpyruvate <=> L-Phenylalanine. L-Phenylalanine + 2-Oxoglutarate <=> Phenylpyruvate + L-Glutamate (R00694, EC 2.6.1.1, 2.6.1.9). Catalysed by aspartate aminotransferase: Ccar_00995, Ccar_04055, Ccar_04435; histidinol-phosphate aminotransferase: Ccar_00290; aspartate aminotransferase: Ccar_15045, Ccar_16090.

[Tyrosine biosynthesis, chorismate => HPP => tyrosine (module M00025, partly present)]
1. Chorismate <=> Prephenate. Reaction R01715 (Ccar_16040, Ccar_06445), as in step 1 of module M00024.
2. Prephenate <=> 3-(4-Hydroxyphenyl)pyruvate. Prephenate + NAD+ <=> 3-(4-Hydroxyphenyl)pyruvate + CO2 + NADH + H+ (R01728, EC 1.3.1.12). Catalysed by prephenate dehydrogenase: Ccar_06425.
3. 3-(4-Hydroxyphenyl)pyruvate <=> L-Tyrosine. L-Tyrosine + 2-Oxoglutarate <=> 3-(4-Hydroxyphenyl)pyruvate + L-Glutamate (R00734, EC 2.6.1.1, 2.6.1.9). Catalysed by aspartate aminotransferase: Ccar_00995, Ccar_04055, Ccar_04435; histidinol-phosphate aminotransferase: Ccar_00290; aspartate aminotransferase: Ccar_15045, Ccar_16090.

[Further reactions]
L-Arogenate => L-Phenylalanine. L-Arogenate <=> L-Phenylalanine + H2O + CO2 (R00691, EC 4.2.1.51). Catalysed by chorismate mutase / prephenate dehydratase: Ccar_06445.
Indoleglycerol phosphate <=> Indole. Indoleglycerol phosphate <=> Indole + D-Glyceraldehyde 3-phosphate (R02340, EC 4.2.1.20). Catalysed by tryptophan synthase alpha chain: Ccar_08005; tryptophan synthase beta chain: Ccar_08010.
Indole => L-Tryptophan. L-Serine + Indole <=> L-Tryptophan + H2O (R00674, EC 4.2.1.20). Catalysed by tryptophan synthase alpha chain: Ccar_08005; tryptophan synthase beta chain: Ccar_08010.

[Modules complete in this genome]
Tryptophan biosynthesis, chorismate => tryptophan (M00023)
